# Vitamin B6 metabolism - Microbacterium terricola
KEGG pathway mtec00750
Organism: Microbacterium terricola (Prokaryotes > Bacteria > Actinomycetota > Microbacterium)
Genes are placed on KEGG's reference pathway by orthology. The organism may not use every step.
Only part of this genome's gene assignments is listed here.
Class: Metabolism > Metabolism of cofactors and vitamins

Reactions:
  2-Oxo-3-hydroxy-4-phosphobutanoate <=> O-Phospho-4-hydroxy-L-threonine. O-Phospho-4-hydroxy-L-threonine + 2-Oxoglutarate <=> 2-Oxo-3-hydroxy-4-phosphobutanoate + L-Glutamate (R05085, EC 2.6.1.52). Catalysed by phosphoserine aminotransferase: serC (OAU46_04765).
  D-Ribose 5-phosphate + D-Glyceraldehyde 3-phosphate + L-Glutamine => Pyridoxal phosphate. D-Ribose 5-phosphate + D-Glyceraldehyde 3-phosphate + L-Glutamine <=> Pyridoxal phosphate + L-Glutamate + 3 H2O + Orthophosphate (R10089, EC 4.3.3.6). Catalysed by pyridoxal 5'-phosphate synthase pdxS subunit: pdxS (OAU46_08190); pyridoxal 5'-phosphate synthase pdxT subunit: pdxT (OAU46_08195).
  O-Phospho-4-hydroxy-L-threonine => 4-Hydroxy-L-threonine. O-Phospho-4-hydroxy-L-threonine + H2O <=> 4-Hydroxy-L-threonine + Orthophosphate (R05086, EC 4.2.3.1). Catalysed by threonine synthase: thrC (OAU46_10565).
  Pyridoxal => Pyridoxal phosphate. ATP + Pyridoxal <=> ADP + Pyridoxal phosphate (R00174, EC 2.7.1.35). Catalysed by pyridoxine kinase: pdxY (OAU46_08180).
  Pyridoxine => Pyridoxine phosphate. ATP + Pyridoxine <=> ADP + Pyridoxine phosphate (R01909, EC 2.7.1.35). Catalysed by pyridoxine kinase: pdxY.
  Pyridoxamine => Pyridoxamine phosphate. ATP + Pyridoxamine <=> ADP + Pyridoxamine phosphate (R02493, EC 2.7.1.35). Catalysed by pyridoxine kinase: pdxY.

Modules complete in this genome:
  Pyridoxal phosphate biosynthesis, R5P + glyceraldehyde-3P + glutamine => pyridoxal-P (M00916)
